# Pyruvate metabolism - Rhipicephalus sanguineus (brown dog tick)
KEGG pathway rsan00620
Organism: Rhipicephalus sanguineus (brown dog tick) (Eukaryotes > Animals > other Arthropods > Chelicerates)
Genes are placed on KEGG's reference pathway by orthology. The organism may not use every step.
Class: Metabolism > Carbohydrate metabolism

Pyruvate oxidation, pyruvate => acetyl-CoA (module M00307, complete in this genome):
(1) Pyruvate + Thiamin diphosphate => 2-(alpha-Hydroxyethyl)thiamine diphosphate. Pyruvate + Thiamin diphosphate <=> 2-(alpha-Hydroxyethyl)thiamine diphosphate + CO2 (R00014, EC 1.2.4.1). Catalysed by pyruvate dehydrogenase E1 component subunit alpha: 119396225; pyruvate dehydrogenase E1 component subunit beta: Pdhb (119389767).
(2) 2-(alpha-Hydroxyethyl)thiamine diphosphate + Enzyme N6-(lipoyl)lysine <=> [Dihydrolipoyllysine-residue acetyltransferase] S-acetyldihydrolipoyllysine + Thiamin diphosphate (R03270, EC 1.2.4.1). Catalysed by pyruvate dehydrogenase E1 component subunit alpha: 119396225; pyruvate dehydrogenase E1 component subunit beta: Pdhb.
(3) [Dihydrolipoyllysine-residue acetyltransferase] S-acetyldihydrolipoyllysine <=> Acetyl-CoA + Enzyme N6-(dihydrolipoyl)lysine. Acetyl-CoA + Enzyme N6-(dihydrolipoyl)lysine <=> CoA + [Dihydrolipoyllysine-residue acetyltransferase] S-acetyldihydrolipoyllysine (R02569, EC 2.3.1.12). Catalysed by pyruvate dehydrogenase E2 component (dihydrolipoyllysine-residue acetyltransferase): muc (119383166).
Alternative to steps 1-3: Pyruvate => Acetyl-CoA. Pyruvate + CoA + NAD+ <=> Acetyl-CoA + CO2 + NADH + H+ (R00209, EC 1.2.1.104). Catalysed by pyruvate dehydrogenase E1 component subunit alpha: 119396225; pyruvate dehydrogenase E1 component subunit beta: Pdhb; dihydrolipoyl dehydrogenase: 119396532; pyruvate dehydrogenase E2 component (dihydrolipoyllysine-residue acetyltransferase): muc.
(4) Enzyme N6-(dihydrolipoyl)lysine <=> Enzyme N6-(lipoyl)lysine. Enzyme N6-(dihydrolipoyl)lysine + NAD+ <=> Enzyme N6-(lipoyl)lysine + NADH + H+ (R07618, EC 1.8.1.4). Catalysed by dihydrolipoyl dehydrogenase: 119396532.

Further reactions:
(S)-Malate <=> Pyruvate + CO2. (S)-Malate + NADP+ <=> Pyruvate + CO2 + NADPH + H+ (R00216, EC 1.1.1.40). Catalysed by malate dehydrogenase (oxaloacetate-decarboxylating)(NADP+): 119395919.
Oxaloacetate <=> (S)-Malate. (S)-Malate + NAD+ <=> Oxaloacetate + NADH + H+ (R00342, EC 1.1.1.37). Catalysed by malate dehydrogenase: Mdh1 (119373224), 119373248, 119394797, 119394798; malate dehydrogenase: Mdh2 (119390244).
Phosphoenolpyruvate => Pyruvate. ATP + Pyruvate <=> ADP + Phosphoenolpyruvate (R00200, EC 2.7.1.40). Catalysed by pyruvate kinase: 119394101.
Acetate <=> Acetyl adenylate. ATP + Acetate <=> Diphosphate + Acetyl adenylate (R00316, EC 6.2.1.1). Catalysed by acetyl-CoA synthetase: 119387310, 119406837.
Acetyl adenylate <=> Acetyl-CoA. Acetyl adenylate + CoA <=> AMP + Acetyl-CoA (R00236, EC 6.2.1.1). Catalysed by acetyl-CoA synthetase: 119387310, 119406837.
Acetyl-CoA => Acetoacetyl-CoA. 2 Acetyl-CoA <=> CoA + Acetoacetyl-CoA (R00238, EC 2.3.1.9). Catalysed by acetyl-CoA C-acetyltransferase: 119396117, 119396118, 119405312.
Pyruvate => Oxaloacetate. ATP + Pyruvate + HCO3- <=> ADP + Orthophosphate + Oxaloacetate (R00344, EC 6.4.1.1). Catalysed by pyruvate carboxylase: PCB (119374271).
Acetyl-CoA => Malonyl-CoA. ATP + Acetyl-CoA + HCO3- <=> ADP + Orthophosphate + Malonyl-CoA (R00742, EC 6.4.1.2). Catalysed by acetyl-CoA carboxylase / biotin carboxylase 1: ACC (119401503).
(R)-Lactate => Pyruvate. (R)-Lactate + 2 Ferricytochrome c <=> Pyruvate + 2 Ferrocytochrome c + 2 H+ (R00197, EC 1.1.2.4). Catalysed by D-lactate dehydrogenase (cytochrome): 119384023.
Phosphoenolpyruvate => Pyruvate. Nucleoside triphosphate + Pyruvate <=> NDP + Phosphoenolpyruvate (R02320, EC 2.7.1.40). Catalysed by pyruvate kinase: 119394101.
Oxaloacetate <=> Phosphoenolpyruvate. GTP + Oxaloacetate <=> GDP + Phosphoenolpyruvate + CO2 (R00431, EC 4.1.1.32). Catalysed by phosphoenolpyruvate carboxykinase (GTP): 119372366, 119381595.
Oxaloacetate <=> Phosphoenolpyruvate. ITP + Oxaloacetate <=> IDP + Phosphoenolpyruvate + CO2 (R00726, EC 4.1.1.32). Catalysed by phosphoenolpyruvate carboxykinase (GTP): 119372366, 119381595.
(S)-Malate <=> Fumarate. (S)-Malate <=> Fumarate + H2O (R01082, EC 4.2.1.2). Catalysed by fumarate hydratase, class II: 119374506.
Acetaldehyde <=> Acetate. Acetaldehyde + NAD+ + H2O <=> Acetate + NADH + H+ (R00710, EC 1.2.1.3). Catalysed by aldehyde dehydrogenase (NAD+): 119376462, 119388345, 119403482, 119405098; aldehyde dehydrogenase family 9 member A1: 119387793, 119397029; aldehyde dehydrogenase family 7 member A1: Aldh7A1 (119389294).
Ethanol <=> Acetaldehyde. Ethanol + NAD+ <=> Acetaldehyde + NADH + H+ (R00754, EC 1.1.1.1). Catalysed by S-(hydroxymethyl)glutathione dehydrogenase / alcohol dehydrogenase: 119379030, Fdh (119396534).
(R)-S-Lactoylglutathione => (R)-Lactate. (R)-S-Lactoylglutathione + H2O <=> Glutathione + (R)-Lactate (R01736, EC 3.1.2.6). Catalysed by hydroxyacylglutathione hydrolase: tzn (119399968).
(R)-Lactaldehyde <=> Methylglyoxal. (R)-Lactaldehyde + NAD+ <=> Methylglyoxal + NADH + H+ (R02527, EC 1.1.1.79). Catalysed by glyoxylate/hydroxypyruvate reductase: 119374428, 119397639, 119401670.
(R)-S-Lactoylglutathione <=> Methylglyoxal. (R)-S-Lactoylglutathione <=> Glutathione + Methylglyoxal (R02530, EC 4.4.1.5). Catalysed by lactoylglutathione lyase: Glo1 (119373436).

Other genes on the map:
119394518: pyruvate dehydrogenase protein X component [K13997]

Compounds on the reference map, across all species:
Pyruvate; Acetyl-CoA; Acetate; Oxaloacetate; Succinate; Formate; Thiamin diphosphate; Phosphoenolpyruvate; Malonyl-CoA; Acetaldehyde; Fumarate; (S)-Malate; (S)-Lactate; Acetyl phosphate; (R)-Lactate; Acetoacetyl-CoA; (S)-Lactaldehyde; Ethanol; Methylglyoxal; (R)-Lactaldehyde; (R)-2-Hydroxybutane-1,2,4-tricarboxylate; (R)-2-Ethylmalate; alpha-Isopropylmalate; Acetylenedicarboxylate; (R)-S-Lactoylglutathione; 2-Hydroxyethylenedicarboxylate; 2-(alpha-Hydroxyethyl)thiamine diphosphate; Acetyl adenylate; 2-Propylmalate; Enzyme N6-(lipoyl)lysine; Enzyme N6-(dihydrolipoyl)lysine; [Dihydrolipoyllysine-residue acetyltransferase] S-acetyldihydrolipoyllysine

Modules complete in this genome:
Pyruvate oxidation, pyruvate => acetyl-CoA (M00307)

Related pathways:
Glycolysis / Gluconeogenesis; Citrate cycle (TCA cycle); Fatty acid biosynthesis; Alanine, aspartate and glutamate metabolism; Glycine, serine and threonine metabolism; Valine, leucine and isoleucine biosynthesis; Glyoxylate and dicarboxylate metabolism; Propanoate metabolism; Butanoate metabolism; Nicotinate and nicotinamide metabolism
